Ascorbate and aldarate metabolism - Bradyrhizobium oligotrophicum
KEGG pathway aol00053
Organism: Bradyrhizobium oligotrophicum (Prokaryotes > Bacteria > Alphaproteobacteria > Bradyrhizobium)
Genes are placed on KEGG's reference pathway by orthology. The organism may not use every step.
Class: Metabolism > Carbohydrate metabolism

[UDP-GlcA/GalA biosynthesis, UDP-Glc => UDP-GlcA => UDP-GalA (module M00999, complete in this genome)]
Step 1: UDP-glucose => UDP-glucuronate. UDP-glucose + H2O + 2 NAD+ <=> UDP-glucuronate + 2 NADH + 2 H+ (R00286, EC 1.1.1.22). Catalysed by UDPglucose 6-dehydrogenase: S58_68630.
Step 2: UDP-glucuronate <=> UDP-D-galacturonate (R01385, EC 5.1.3.6). Catalysed by UDP-glucuronate 4-epimerase: S58_25330.

[Further reactions]
* L-Gulonate <=> L-Gulono-1,4-lactone. L-Gulono-1,4-lactone + H2O <=> L-Gulonate (R02933, EC 3.1.1.17). Catalysed by gluconolactonase: S58_17890, S58_18530, S58_29060, S58_39140, S58_50310, S58_51280.
* L-Xylulose 5-phosphate => L-Ribulose 5-phosphate. L-Ribulose 5-phosphate <=> L-Xylulose 5-phosphate (R03244, EC 5.1.3.22). Catalysed by L-ribulose-5-phosphate 3-epimerase: S58_43640.
* L-Galactose => L-Galactono-1,4-lactone. L-Galactose + NAD+ <=> L-Galactono-1,4-lactone + NADH + H+ (R07675, EC 1.1.1.122). Catalysed by D-threo-aldose 1-dehydrogenase: S58_61290, S58_69270.
* D-Glucuronolactone <=> D-Glucarate. D-Glucuronolactone + NAD+ + 2 H2O <=> D-Glucarate + NADH + H+ (R02957, EC 1.2.1.3). Catalysed by aldehyde dehydrogenase (NAD+): S58_41550, S58_45850, S58_51290, S58_60490.
* D-Glucarate <=> 5-Dehydro-4-deoxy-D-glucarate. D-Glucarate <=> 5-Dehydro-4-deoxy-D-glucarate + H2O (R02752, EC 4.2.1.40). Catalysed by glucarate dehydratase: S58_17930.
* 5-Dehydro-4-deoxy-D-glucarate <=> 2,5-Dioxopentanoate. 5-Dehydro-4-deoxy-D-glucarate <=> 2,5-Dioxopentanoate + H2O + CO2 (R02279, EC 4.2.1.41). Catalysed by 5-dehydro-4-deoxyglucarate dehydratase: S58_17940.
* 2,5-Dioxopentanoate <=> 2-Oxoglutarate. 2,5-Dioxopentanoate + NADP+ + H2O <=> 2-Oxoglutarate + NADPH + H+ (R00264, EC 1.2.1.3). Catalysed by aldehyde dehydrogenase (NAD+): S58_41550, S58_45850, S58_51290, S58_60490.
* D-Glucarate <=> 2-Dehydro-3-deoxy-D-glucarate. D-Glucarate <=> 2-Dehydro-3-deoxy-D-glucarate + H2O (R08056, EC 4.2.1.40). Catalysed by glucarate dehydratase: S58_17930.
* 2-Dehydro-3-deoxy-L-arabinonate <=> 2,5-Dioxopentanoate. 2-Dehydro-3-deoxy-L-arabinonate <=> 2,5-Dioxopentanoate + H2O (R02278, EC 4.2.1.43). Catalysed by 2-keto-3-deoxy-L-arabinonate dehydratase: S58_57230.
* D-Galacturonate => D-Galactaro-1,5-lactone. D-Galacturonate + NAD+ <=> D-Galactaro-1,5-lactone + NADH + H+ (R10841, EC 1.1.1.203). Catalysed by uronate dehydrogenase: S58_51270.
* L-Arabinonate <=> 2-Dehydro-3-deoxy-L-arabinonate. L-Arabinonate <=> 2-Dehydro-3-deoxy-L-arabinonate + H2O (R02522, EC 4.2.1.25). Catalysed by L-arabonate dehydrase: S58_57240.
* D-Galactarate <=> 5-Dehydro-4-deoxy-D-glucarate. D-Galactarate <=> 5-Dehydro-4-deoxy-D-glucarate + H2O (R05608, EC 4.2.1.42). Catalysed by galactarate dehydratase: S58_17910.

[Modules complete in this genome]
* UDP-GlcA/GalA biosynthesis, UDP-Glc => UDP-GlcA => UDP-GalA (M00999)
